Heme A biosynthesis in Paenirhizobium naphthalenivorans

Class: Porphyrin-containing compound metabolism. Proteins placed by automatic annotation (unreviewed entries).

Sub-pathway: heme A from heme O
Step 1 of 1: heme a synthase (EC 1.17.99.9). Genes: ctaA (RNA01_15670, A0A512HGQ2)
  Fe(II)-heme o + 2 A + H2O = Fe(II)-heme a + 2 AH2 [RHEA:63388]
